EMBL GEMs Pectobacterium carotovorum subsp carotovorum PC1: Pentose phosphate pathway
Organism: Pectobacterium carotovorum subsp carotovorum PC1
11 reactions and 15 genes.
The model file names no subsystems; reactions are grouped by the subsystem or pathway that their identifiers have in BiGG, VMH, KEGG or MetaCyc, so a group may be only a fragment of its pathway.

1. 2-dehydro-3-deoxy-phosphogluconate aldolase, EC 4.1.2.55
   2-Dehydro-3-deoxy-D-gluconate 6-phosphate → Glyceraldehyde 3-phosphate + Pyruvate  (cytosol)
   Genes: WP_015840077.1

2. Transaldolase, EC 2.2.1.2
   Glyceraldehyde 3-phosphate + Sedoheptulose 7-phosphate ⇌ D-Erythrose 4-phosphate + D-Fructose 6-phosphate  (cytosol)
   Genes: WP_012773443.1 or WP_015841794.1

3. Sedoheptulose 1,7-bisphosphate D-glyceraldehyde-3-phosphate-lyase, EC 4.1.2.13
   Sedoheptulose 1,7-bisphosphate ⇌ Dihydroxyacetone phosphate + D-Erythrose 4-phosphate  (cytosol)
   Genes: WP_012773041.1 or WP_015841829.1

4. Transketolase, EC 2.2.1.1
   D-Erythrose 4-phosphate + D-Xylulose 5-phosphate ⇌ D-Fructose 6-phosphate + Glyceraldehyde 3-phosphate  (cytosol)
   Genes: WP_015841832.1

5. Transketolase, EC 2.2.1.1
   Alpha-D-Ribose 5-phosphate + D-Xylulose 5-phosphate ⇌ Glyceraldehyde 3-phosphate + Sedoheptulose 7-phosphate  (cytosol)
   Genes: WP_015841832.1

6. Phosphofructokinase (s7p), EC 2.7.1.11
   ATP + Sedoheptulose 7-phosphate → ADP + H+ + Sedoheptulose 1,7-bisphosphate  (cytosol)
   Genes: WP_012772882.1 or WP_015840190.1

7. Glucose 6-phosphate dehydrogenase, EC 1.1.1.49
   D-Glucose 6-phosphate + NADP+ ⇌ 6-phospho-D-glucono-1,5-lactone + H+ + NADPH  (cytosol)
   Genes: WP_015840076.1

8. 6-phosphogluconolactonase, EC 3.1.1.31
   6-phospho-D-glucono-1,5-lactone + H2O → 6-Phospho-D-gluconate + H+  (cytosol)
   Genes: WP_015839555.1 or WP_015841472.1

9. Phosphogluconate dehydrogenase, EC 1.1.1.44
   6-Phospho-D-gluconate + NADP+ → CO2 + NADPH + D-Ribulose 5-phosphate  (cytosol)
   Genes: WP_010281382.1

10. Ribulose 5-phosphate 3-epimerase, EC 5.1.3.1
   D-Ribulose 5-phosphate ⇌ D-Xylulose 5-phosphate  (cytosol)
   Genes: WP_015841978.1

11. Ribose-5-phosphate isomerase, EC 5.3.1.6
   Alpha-D-Ribose 5-phosphate ⇌ D-Ribulose 5-phosphate  (cytosol)
   Genes: WP_012773444.1 or WP_015841812.1

Genes: WP_015840077.1, WP_012773041.1, WP_015841829.1, WP_015840076.1, WP_010281382.1, WP_012772882.1, WP_015840190.1, WP_015839555.1, WP_015841472.1, WP_015841978.1, WP_012773444.1, WP_015841812.1, WP_012773443.1, WP_015841794.1, WP_015841832.1